Organism: Longicatena caecimuris. Proteins placed by automatic annotation (unreviewed entries).

Sub-pathway: FMN from riboflavin (ATP route)
Step 1 of 1: riboflavin kinase (EC 2.7.1.26); FAD synthase (EC 2.7.7.2). Genes: EDD61_101182 (A0A4R3TM94)
  riboflavin + ATP = FMN + ADP + H(+) [RHEA:14357]
  FMN + ATP + H(+) = FAD + diphosphate [RHEA:17237]

Pathway: FMN biosynthesis (cofactor biosynthesis) in Longicatena caecimuris.
